Transport, Outer Membrane in Photobacterium galatheae S2753
Subsystem of EMBL GEMs Photobacterium galatheae S2753, a genome-scale metabolic model of Photobacterium galatheae S2753. It holds 39 reactions and 10 genes.
The model file names no subsystems; reactions are grouped by the subsystem or pathway that their identifiers have in BiGG, VMH, KEGG or MetaCyc, so a group may be only a fragment of its pathway.

- 1,4-alpha-D-glucan [extracellular space] => 1,4-alpha-D-glucan [periplasm]. 1,4-alpha-D-glucan transport via diffusion (extracellular to periplasm) irreversible (EC 2.4.1.161), encoded by WP_036754490.1.
- 4-Hydroxybenzaldehyde [extracellular space] <=> 4-Hydroxybenzaldehyde [periplasm]. 4-hydroxybenzaldehyde transport via diffusion (extracellular to periplasm), encoded by WP_036751244.1.
- Adenosine [extracellular space] <=> Adenosine [periplasm]. Adenosine transport via diffusion (extracellular to periplasm), encoded by WP_036748302.1 or WP_036748848.1.
- Arsenate [extracellular space] <=> Arsenate [periplasm]. Arsenate transporter (extracellular to periplasm), encoded by WP_036751244.1.
- Benzaldehyde [periplasm] <=> Benzaldehyde [extracellular space]. Benzaldehyde transport via diffusion (Extra-organism to periplasm), encoded by WP_036751244.1.
- Chloramphenicol [periplasm] + H+ [periplasm] => H+ [cytosol] + Chloramphenicol [extracellular space]. Chloramphenicol transport via TolC system, encoded by WP_036749091.1 and WP_036750012.1 and WP_081819546.1.
- Deoxyadenosine [extracellular space] <=> Deoxyadenosine [periplasm]. Deoxyadenosine transport via diffusion (extracellular to periplasm), encoded by WP_036748302.1 or WP_036748848.1.
- Deoxycytidine [extracellular space] <=> Deoxycytidine [periplasm]. Deoxycytidine transport via diffusion (extracellular to periplasm), encoded by WP_036748302.1 or WP_036748848.1.
- Dodecanoate (n-C12:0) [extracellular space] => Dodecanoate (n-C12:0) [periplasm]. Fatty acid (dodecanoate) transport via facilitated irreversible diffusion (extracellular to periplasm), encoded by WP_036748553.1.
- Doxorubicin [periplasm] + H+ [periplasm] => H+ [cytosol] + Doxorubicin [extracellular space]. Doxorubicin transport via TolC system, encoded by WP_036749091.1 and WP_036750012.1 and WP_081819546.1.
- Deoxyuridine [extracellular space] <=> Deoxyuridine [periplasm]. Deoxyuridine transport via diffusion (extracellular to periplasm), encoded by WP_036748302.1 or WP_036748848.1.
- Fe-enterobactin [extracellular space] + H+ [periplasm] => H+ [cytosol] + Fe-enterobactin [periplasm]. Fe-enterobactin transport via ton system (extracellular), no gene assigned.
- Ferrioxamine-E-fe [extracellular space] <=> Ferrioxamine-E-fe [periplasm]. Ferrioxamine E fe transport via diffusion extracellular to periplasm, no gene assigned.
- Fusidic acid [periplasm] + H+ [periplasm] => H+ [cytosol] + Fusidic acid [extracellular space]. Fusidic acid transport via TolC system, encoded by WP_036749091.1 and WP_036750012.1 and WP_081819546.1.
- Guanine [extracellular space] <=> Guanine [periplasm]. Guanine transport via diffusion (extracellular to periplasm), encoded by WP_036748302.1 or WP_036748848.1 or WP_036751244.1.
- Hexadecanoate (n-C16:0) [extracellular space] => Hexadecanoate (n-C16:0) [periplasm]. Hexadecanoate transport via facilitated irreversible diffusion (extracellular to periplasm), encoded by WP_036748553.1.
- Hexadecenoate (n-C16:1) [extracellular space] => Hexadecenoate (n-C16:1) [periplasm]. Hexadecenoate transport via facilitated irreversible diffusion (extracellular to periplasm), encoded by WP_036748553.1.
- 4-Hydroxyphenylacetate [extracellular space] <=> 4-Hydroxyphenylacetate [periplasm]. 4-hydroxyphenylacetate transport via diffusion (extracellular to periplasm), encoded by WP_036749932.1 or WP_036753485.1.
- Isobutyrate [extracellular space] <=> Isobutyrate [periplasm]. Isobutyrate transport via diffusion (extracellular to periplasm), encoded by WP_036751244.1.
- Inosine [extracellular space] <=> Inosine [periplasm]. Inosine transport via diffusion (extracellular to periplasm), encoded by WP_036748302.1 or WP_036748848.1.
- Maltohexaose [extracellular space] => Maltohexaose [periplasm]. Maltohexaose transport via diffusion (extracellular to periplasm) irreversible, encoded by WP_036754490.1.
- Maltopentaose [extracellular space] => Maltopentaose [periplasm]. MaltopentaoseMaltotriose transport via diffusion (extracellular to periplasm) irreversible, encoded by WP_036754490.1.
- Maltose [extracellular space] => Maltose [periplasm]. MaltoseMaltotriose transport via diffusion (extracellular to periplasm) irreversible, encoded by WP_036754490.1.
- Maltotriose [extracellular space] => Maltotriose [periplasm]. Maltotriose transport via diffusion (extracellular to periplasm) irreversible, encoded by WP_036754490.1.
- Maltotetraose [extracellular space] => Maltotetraose [periplasm]. MaltotetraoseMaltotriose transport via diffusion (extracellular to periplasm) irreversible, encoded by WP_036754490.1.
- H+ [periplasm] + Minocycline [periplasm] => H+ [cytosol] + Minocycline [extracellular space]. Minocycline transport via TolC system, encoded by WP_036749091.1 and WP_036750012.1 and WP_081819546.1.
- Octadecanoate (n-C18:0) [extracellular space] => Octadecanoate (n-C18:0) [periplasm]. Octadecanoate transport via facilitated irreversible diffusion (extracellular to periplasm), encoded by WP_036748553.1.
- Octadecenoate (n-C18:1) [extracellular space] => Octadecenoate (n-C18:1) [periplasm]. Octadecenoate (n-C18:1) transport via facilitated irreversible diffusion (extracellular to periplasm), encoded by WP_036748553.1.
- Oxalate [extracellular space] <=> Oxalate [periplasm]. Oxalate:Formate antiporter (extracellular to periplasm), encoded by WP_036751244.1.
- H+ [periplasm] + Salmochelin-S4-Fe-III [extracellular space] => H+ [cytosol] + Salmochelin-S4-Fe-III [periplasm]. Salmochelin S4 Fe III transport via ton system extracellular, no gene assigned.
- Toluene [extracellular space] <=> Toluene [periplasm]. Toluene  outer membrane porin transport, encoded by WP_036751244.1.
- Tetradecanoate (n-C14:0) [extracellular space] => Tetradecanoate (n-C14:0) [periplasm]. Tetradecanoate transport via facilitated irreversible diffusion (extracellular to periplasm), encoded by WP_036748553.1.
- Tetradecenoate (n-C14:1) [extracellular space] => Tetradecenoate (n-C14:1) [periplasm]. Tetradecenoate transport via facilitated irreversible diffusion (extracellular to periplasm), encoded by WP_036748553.1.
- H+ [periplasm] + Tetracycline [periplasm] => H+ [cytosol] + Tetracycline [extracellular space]. Tetracycline transport via TolC system, encoded by WP_036749091.1 and WP_036750012.1 and WP_081819546.1.
- Uridine [extracellular space] <=> Uridine [periplasm]. Uridine transport via diffusion (extracellular to periplasm), encoded by WP_036748302.1 or WP_036748848.1.
- Novobiocin [extracellular space] <=> Novobiocin [periplasm]. Novobiocin transport via diffusion (extracellular to periplasm), spontaneous (no gene).
- H+ [periplasm] + Novobiocin [periplasm] => H+ [cytosol] + Novobiocin [extracellular space]. Novobiocin transport via TolC system, encoded by WP_036749091.1 and WP_036750012.1 and WP_081819546.1.
- Rifampin [extracellular space] <=> Rifampin [periplasm]. Rifampin transport via diffusion (extracellular to periplasm), spontaneous (no gene).
- H+ [periplasm] + Rifampin [periplasm] => H+ [cytosol] + Rifampin [extracellular space]. Rifampin transport via TolC system, encoded by WP_036749091.1 and WP_036750012.1 and WP_081819546.1.